# Hormone signaling - Rousettus aegyptiacus (Egyptian rousette)
KEGG pathway ray04081
Organism: Rousettus aegyptiacus (Egyptian rousette) (Eukaryotes > Animals > Mammals > Chiroptera)
Derived from the reference map by orthology, which does not show that the pathway is active here.
Class: Environmental Information Processing > Signaling molecules and interaction

[Interactions and regulation (reference wiring, genes placed by orthology)]
  TRH activates TRHR.
  TRHR activates GNAQ group (GNAQ, GNA11, GNA14, GNA15, GNB1, GNB2, GNB3, GNB4, GNB5, GNG2, GNG3, GNG4, GNG5, GNG7, GNG8, GNG10, GNG11, GNG14, GNG12, GNG13, GNGT1, GNGT2).
  GNAQ group activates PLCB3 group (PLCB3, PLCB1, PLCB2, PLCB4).
  Urodilatin activates NPR3 and NPR1.
  NPR1 activates 3',5'-Cyclic GMP.
  3',5'-Cyclic GMP activates PRKG1/PRKG2.
  NPR3 activates GNAI2 group (GNAI2, GNAI3, GNAI1, GNAO1, GNB1, GNB2, GNB3, GNB4, GNB5, GNG2, GNG3, GNG4, GNG5, GNG7, GNG8, GNG10, GNG11, GNG14, GNG12, GNG13, GNGT1, GNGT2).
  GNAI2 group inhibits ADCY1 group (ADCY1, ADCY2, ADCY3, ADCY4, ADCY5, ADCY6, ADCY7, ADCY8, ADCY9).
  ADCY1 group activates 3',5'-Cyclic AMP.
  3',5'-Cyclic AMP activates PRKACB/PRKACA.
  SST activates SSTR1 group (SSTR1, SSTR2, SSTR3, SSTR5).
  SSTR1 group activates GNAI2 group.
  GNRH1 activates GNRHR.
  GNRHR activates GNAQ group and GNAS group (GNAS, GNB1, GNB2, GNB3, GNB4, GNB5, GNG2, GNG3, GNG4, GNG5, GNG7, GNG8, GNG10, GNG11, GNG14, GNG12, GNG13, GNGT1, GNGT2, 107500068 [GNAS]).
  GNAS group activates ADCY1 group.
  CRH/UCN/UCN3 activates CRHR1/CRHR2.
  CRHR1/CRHR2 activates GNAQ group, GNAI2 group and GNAS group.
  GHRHR activates GNAS group.
  NPPC activates NPR2 and NPR3.
  NPR2 activates 3',5'-Cyclic GMP.
  L-Noradrenaline/L-Adrenaline activates ADRA1A/ADRA1B/ADRA1D, ADRA2A/ADRA2B/ADRA2C and ADRB1/ADRB2/ADRB3.
  ADRB1/ADRB2/ADRB3 activates GNAS group and GNAI2 group.
  ADRA2A/ADRA2B/ADRA2C activates GNAI2 group.
  ADRA1A/ADRA1B/ADRA1D activates GNAQ group.
  HCRT activates HCRTR1/HCRTR2.
  HCRTR1/HCRTR2 activates GNAQ group and GNAS group.
  PRLH activates PRLHR.
  PRLHR activates GNAQ group and GNAI2 group.
  AGT activates AGTR1 and AGTR2.
  AGTR2 activates GNAI2 group.
  GNAI2 group activates NOS1.
  AGTR1 activates GNAQ group.
  HAMP inhibits SLC40A1/107518112 [SLC40A1].
  Dopamine activates DRD1/DRD5, DRD2/DRD3/DRD4 and the complex of DRD1 + DRD2.
  DRD2/DRD3/DRD4 activates GNAI2 group.
  DRD1/DRD5 activates GNAS group.
  DRD1 activates GNAQ group.
  DRD1 binds DRD2.
  PMCH activates MCHR1/MCHR2.
  MCHR1/MCHR2 activates GNAQ group and GNAI2 group.
  OXT activates OXTR.
  OXTR activates GNAQ group.
  AVP activates AVPR1A/AVPR1B and AVPR2.
  AVPR2 activates GNAQ group.
  AVPR1A/AVPR1B activates GNAS group.
  IGF1/IGF2 activates IGF1R.
  IGF1R activates IRS1/IRS2/IRS4.
  IRS1/IRS2/IRS4 activates PIK3CB group (PIK3CB, PIK3CA, PIK3CD, PIK3R1, PIK3R2, 107517899 [PIK3R1_2_3]).
  INS activates INSR.
  INSR activates IRS1/IRS2/IRS4.
  GCG activates GCGR.
  GCGR activates GNAS group and GNAQ group.
  PENK/PDYN/PNOC activates OPRD1 group (OPRD1, OPRK1, OPRM1, OPRL1).
  OPRD1 group activates GNAQ group and GNAI2 group.
  TSHB/CGA activates TSHR.
  TSHR activates GNAS group and GNAQ group.
  107502287 [GH] activates GHR.
  GHR activates JAK2.
  JAK2 activates STAT5B/107513821 [STAT5A].
  beta-Endorphin activates OPRD1 group.
  IAPP activates CALCR/RAMP1/RAMP2.
  CALCR/RAMP1/RAMP2 activates GNAS group.
  EPO activates EPOR.
  EPOR activates JAK2.
  GHRL activates GHSR.
  GHSR activates GNAS group and GNAQ group.
  FSHB/CGA activates FSHR.
  FSHR activates GNAS group.
  3',5'-Cyclic AMP activates RAPGEF3/RAPGEF4.
  CGA/107498874 [LHB] activates LHCGR.
  LHCGR activates GNAS group and GNAQ group.
  alpha-Melanotropin/beta-Melanotropin/gamma-Melanotropin activates MC2R group (MC2R, MC3R, MC4R, MC5R).
  MC2R group activates GNAS group, GNAI2 group and GNAQ group.
  Corticotropin activates MC2R group.
  GAST activates CCKBR.
  CCKBR activates GNAQ group and GNA12 group (GNA12, GNA13, GNB1, GNB2, GNB3, GNB4, GNB5, GNG2, GNG3, GNG4, GNG5, GNG7, GNG8, GNG10, GNG11, GNG14, GNG12, GNG13, GNGT1, GNGT2).
  GNA12 group activates RHOA.
  GUCA2A/GUCA2B activates GUCY2C.
  GUCY2C activates 3',5'-Cyclic GMP.
  CCK activates CCKAR/CCKBR.
  CCKAR/CCKBR activates GNAQ group and GNA12 group.
  GIP activates GIPR.
  GIPR activates GNAS group.
  PRL activates PRLR.
  PRLR activates JAK2.
  JAK2 activates STAT3/STAT5B/107513821 [STAT5A].
  Triiodothyronine activates THRA/THRB.
  VIP activates VIPR1.
  VIPR1 activates GNAS group, GNAI2 group and GNAQ group.
  Glucagon-like peptide 1 activates GLP1R.
  GLP1R activates GNAS group and GNAQ group.
  CALCB/107508019 [CALC] activates CALCR.
  CALCR activates GNAS group, GNAI2 group and GNAQ group.
  Triiodothyronine activates ITGAV/ITGB3.
  ITGAV/ITGB3 activates PLCB3 group and SRC.
  Thyroxine activates ITGAV/ITGB3.
  Calcitonin gene-related peptide 1/Calcitonin gene-related peptide 2 activates CALCR.
  MLN activates MLNR.
  AMH activates AMHR2.
  AMHR2 activates SMAD1/SMAD5/SMAD9.
  AMHR2 binds ACVR1/BMPR1A/BMPR1B.
  SMAD1/SMAD5/SMAD9 activates SMAD4.
  Estradiol-17beta activates ESR1/ESR2 and GPER1.
  GPER1 activates GNAS group.
  ESR1/ESR2 activates SRC.
  SRC activates PIK3CB group.
  PTH activates PTH1R.
  PTH1R activates GNAQ group and GNAS group.
  PTHLH activates PTH1R.
  ADIPOQ activates ADIPOR2/ADIPOR1.
  ADIPOR2/ADIPOR1 activates APPL1.
  APPL1 activates STK11.
  LEP activates LEPR.
  LEPR activates JAK2.
  THPO activates MPL.
  MPL activates JAK2.

[Genes]
  PIK3CB (107513958): phosphatidylinositol 4,5-bisphosphate 3-kinase catalytic subunit beta isoform isoform X1 [K00922; EC 2.7.1.153]
  PIK3CA (107517828): phosphatidylinositol 4,5-bisphosphate 3-kinase catalytic subunit alpha isoform [K00922; EC 2.7.1.153]
  PIK3CD (107520152): phosphatidylinositol 4,5-bisphosphate 3-kinase catalytic subunit delta isoform isoform X1 [K00922; EC 2.7.1.153]
  DIO1 (107497931): type I iodothyronine deiodinase [K01562; EC 1.21.99.4]
  PIK3R1 (107498704): phosphatidylinositol 3-kinase regulatory subunit alpha isoform X1 [K02649]
  107517899: phosphoinositide-3-kinase regulatory subunit alpha/beta/delta [K02649]
  PIK3R2 (107521668): phosphatidylinositol 3-kinase regulatory subunit beta isoform X1 [K02649]
  ADRA1A (107515454): alpha-1A adrenergic receptor isoform X1 [K04135]
  ADRA1B (107521889): alpha-1B adrenergic receptor [K04136]
  ADRA1D (107505691): alpha-1D adrenergic receptor [K04137]
  ADRA2A (107511394): adrenergic receptor alpha-2A [K04138]
  ADRA2B (107509947): adrenergic receptor alpha-2B [K04139]
  ADRA2C (107499758): adrenergic receptor alpha-2C [K04140]
  ADRB1 (107511714): beta-1 adrenergic receptor [K04141]
  ADRB2 (107513544): beta-2 adrenergic receptor [K04142]
  ADRB3 (107515971): beta-3 adrenergic receptor [K04143]
  DRD1 (107515942): D(1A) dopamine receptor [K04144]
  DRD2 (107512952): D(2) dopamine receptor [K04145]
  DRD3 (107513697): dopamine receptor D3 [K04146]
  DRD4 (107507163): dopamine receptor D4 [K04147]
  AGTR1 (107513418): type-1 angiotensin II receptor [K04166]
  AGTR2 (107517857): type-2 angiotensin II receptor [K04167]
  CCKAR (107505449): cholecystokinin receptor type A [K04194]
  CCKBR (107504381): gastrin/cholecystokinin type B receptor [K04195]
  MC2R (107507845): melanocortin 2 receptor [K04200]
  MC3R (107504722): melanocortin 3 receptor [K04201]
  MC4R (107516200): melanocortin 4 receptor [K04202]
  MC5R (107497702): melanocortin 5 receptor [K04203]
  OPRD1 (107503595): delta-type opioid receptor [K04213]
  OPRK1 (107502097): kappa-type opioid receptor [K04214]
  OPRM1 (107516517): mu-type opioid receptor isoform X1 [K04215]
  OPRL1 (107511868): nociceptin receptor [K04216]
  SSTR1 (107507500): somatostatin receptor 1 [K04217]
  SSTR2 (107510270): somatostatin receptor 2 [K04218]
  SSTR3 (107519266): somatostatin receptor 3 [K04219]
  SSTR5 (107506031): somatostatin receptor 5 [K04221]
  AVPR1A (107508214): vasopressin V1a receptor [K04226]
  AVPR1B (107508975): vasopressin V1b receptor [K04227]
  AVPR2 (107517751): vasopressin V2 receptor [K04228]
  OXTR (107504952): oxytocin receptor [K04229]
  HCRTR1 (107513571): hypocretin (orexin) receptor 1 [K04238]
  HCRTR2 (107511360): hypocretin (orexin) receptor 2 [K04239]
  GPER1 (107497376): G-protein coupled estrogen receptor 1 [K04246]
  FSHR (107506437): follicle stimulating hormone receptor [K04247]
  LHCGR (107506438): lutropin-choriogonadotropic hormone receptor [K04248]
  TSHR (107506702): thyrotropin receptor [K04249]
  GNRHR (107520510): gonadotropin-releasing hormone receptor isoform X1 [K04280]
  TRHR (107517831): thyrotropin-releasing hormone receptor [K04282]
  GHSR (107519030): growth hormone secretagogue receptor [K04284]
  PRLHR (107509735): prolactin releasing hormone receptor [K04314]
  MCHR1 (107519696): melanin-concentrating hormone receptor 1 [K04320]
  PRKACB (107511590): cAMP-dependent protein kinase catalytic subunit beta isoform X1 [K04345; EC 2.7.11.11]
  PRKACA (107519437): cAMP-dependent protein kinase catalytic subunit alpha [K04345; EC 2.7.11.11]
  GNA12 (107521430): guanine nucleotide-binding protein subunit alpha-12 isoform X1 [K04346]
  GNG14 (107519408): putative guanine nucleotide-binding protein G(I)/G(S)/G(O) subunit gamma-14 [K04347]
  GNG12 (107520565): guanine nucleotide-binding protein G(I)/G(S)/G(O) subunit gamma-12 [K04347]
  RAPGEF4 (107505164): rap guanine nucleotide exchange factor 4 isoform X1 [K04351]
  JAK2 (107507294): tyrosine-protein kinase JAK2 [K04447; EC 2.7.10.2]
  SMAD4 (107512852): mothers against decapentaplegic homolog 4 isoform X1 [K04501]
  RHOA (107513350): transforming protein RhoA [K04513]
  INS (107513269): insulin isoform X1 [K04526]
  INSR (107519908): insulin receptor isoform X1 [K04527; EC 2.7.10.1]
  GNAO1 (107499654): guanine nucleotide-binding protein G(o) subunit alpha isoform X2 [K04534]
  GNB1 (107510694): guanine nucleotide-binding protein G(I)/G(S)/G(T) subunit beta-1 [K04536]
  GNB2 (107500009): guanine nucleotide-binding protein G(I)/G(S)/G(T) subunit beta-2 [K04537]
  GNB4 (107518411): guanine nucleotide-binding protein subunit beta-4 [K04538]
  GNB5 (107519728): guanine nucleotide-binding protein subunit beta-5 isoform X1 [K04539]
  GNG3 (107501581): guanine nucleotide-binding protein G(I)/G(S)/G(O) subunit gamma-3 [K04540]
  GNG4 (107520069): guanine nucleotide-binding protein G(I)/G(S)/G(O) subunit gamma-4 [K04541]
  GNG5 (107511584): guanine nucleotide-binding protein G(I)/G(S)/G(O) subunit gamma-5 [K04542]
  GNG7 (107520101): guanine nucleotide-binding protein G(I)/G(S)/G(O) subunit gamma-7 [K04543]
  GNG8 (107516040): guanine nucleotide-binding protein G(I)/G(S)/G(O) subunit gamma-8 [K04544]
  GNG10 (107502631): guanine nucleotide-binding protein G(I)/G(S)/G(O) subunit gamma-10 [K04545]
  GNG11 (107518824): guanine nucleotide-binding protein G(I)/G(S)/G(O) subunit gamma-11 [K04546]
  GNG13 (107506102): guanine nucleotide-binding protein G(I)/G(S)/G(O) subunit gamma-13 isoform X1 [K04547]
  GNGT1 (107518812): guanine nucleotide-binding protein G(T) subunit gamma-T1 [K04548]
  GNGT2 (107517574): guanine nucleotide-binding protein G(I)/G(S)/G(O) subunit gamma-T2 [K04549]
  CALCR (107507410): calcitonin receptor [K04576]
  CRHR1 (107508175): corticotropin-releasing factor receptor 1 isoform X1 [K04578]
  CRHR2 (107499558): corticotropin releasing hormone receptor 2 [K04579]
  GIPR (107515974): gastric inhibitory polypeptide receptor [K04580]
  GLP1R (107515469): LOW QUALITY PROTEIN: glucagon-like peptide 1 receptor [K04581]
  GCGR (107520289): glucagon receptor isoform X2 [K04583]
  GHRHR (107499559): growth hormone releasing hormone receptor [K04584]
  PTH1R (107509108): parathyroid hormone receptor 1 [K04585]
  VIPR1 (107519998): vasoactive intestinal peptide receptor 1 [K04589]
  GNAI2 (107513376): guanine nucleotide-binding protein G(i) subunit alpha-2 [K04630]
  GNAI3 (107516134): guanine nucleotide-binding protein G(i) subunit alpha [K04630]
  GNAI1 (107518173): guanine nucleotide-binding protein G(i) subunit alpha-1 [K04630]
  GNAS (107500067): guanine nucleotide-binding protein G(s) subunit alpha isoform X1 [K04632]
  107500068: neuroendocrine secretory protein 55-like [K04632]
  GNAQ (107517194): guanine nucleotide-binding protein G(q) subunit alpha [K04634]
  GNA11 (107520124): guanine nucleotide-binding protein subunit alpha-11 [K04635]
  GNA14 (107517193): guanine nucleotide-binding protein subunit alpha-14 isoform X1 [K04636]
  GNA15 (107520107): guanine nucleotide-binding protein subunit alpha-15 isoform X1 [K04637]
  GNA13 (107510298): guanine nucleotide-binding protein subunit alpha-13 [K04639]
  AMH (107520134): muellerian-inhibiting factor [K04665]
  AMHR2 (107509856): LOW QUALITY PROTEIN: anti-Muellerian hormone type-2 receptor [K04672; EC 2.7.11.30]
  BMPR1A (107509897): bone morphogenetic protein receptor type-1A [K04673; EC 2.7.11.30]
  ACVR1 (107513429): activin receptor type-1 [K04675; EC 2.7.11.30]
  SMAD1 (107520351): mothers against decapentaplegic homolog 1 isoform X1 [K04676]
  STAT3 (107513823): signal transducer and activator of transcription 3 isoform X1 [K04692]
  MCHR2 (107514373): melanin-concentrating hormone receptor 2 [K05054]
  LEPR (107517946): leptin receptor isoform X1 [K05062]
  EPOR (107515102): LOW QUALITY PROTEIN: erythropoietin receptor [K05079]
  GHR (107504486): growth hormone receptor [K05080]
  PRLR (107509701): prolactin receptor [K05081]
  MPL (107499503): thrombopoietin receptor isoform X1 [K05082]
  IGF1R (107509347): insulin-like growth factor 1 receptor isoform X1 [K05087; EC 2.7.10.1]
  CCK (107519989): cholecystokinin [K05226]
  POMC (107498502): pro-opiomelanocortin [K05228]
  PMCH (107501133): pro-MCH [K05229]
  SST (107505869): somatostatin [K05237]
  AVP (107514976): vasopressin-neurophysin 2-copeptin [K05242]
  OXT (107515029): oxytocin-neurophysin 1 [K05243]
  HCRT (107513820): orexin [K05246]
  FSHB (107515744): follitropin subunit beta [K05250]
  TSHB (107499811): thyrotropin subunit beta [K05251]
  GNRH1 (107512528): progonadoliberin-1 [K05252]
  TRH (107498663): thyrotropin releasing hormone [K05253]
  GHRL (107498353): appetite-regulating hormone isoform X2 [K05254]
  CRH (107514807): corticoliberin [K05256]
  UCN3 (107501625): urocortin-3 [K05257]
  GIP (107517580): gastric inhibitory polypeptide [K05258]
  GCG (107511730): pro-glucagon isoform X1 [K05259]
  PTH (107501730): parathyroid hormone [K05261]
  VIP (107513012): VIP peptides [K05264]
  MLN (107511963): promotilin isoform X1 [K05265]
  MLNR (107510023): motilin receptor [K05266]
  PRLH (107510562): prolactin-releasing peptide [K05269]
  LEP (107512785): leptin [K05424]
  EPO (107499984): erythropoietin [K05437]
  107502287: somatotropin [K05438]
  PRL (107514304): prolactin isoform X1 [K05439]
  IGF1 (107501166): insulin-like growth factor I isoform X1 [K05459]
  THRA (107520667): thyroid hormone receptor alpha [K05547]
  SRC (107512598): proto-oncogene tyrosine-protein kinase Src isoform X1 [K05704; EC 2.7.10.2]
  DRD5 (107506458): D(1B) dopamine receptor [K05840]
  PLCB3 (107497081): 1-phosphatidylinositol 4,5-bisphosphate phosphodiesterase beta-3 [K05858; EC 3.1.4.11]
  PLCB1 (107506114): 1-phosphatidylinositol 4,5-bisphosphate phosphodiesterase beta-1 isoform X1 [K05858; EC 3.1.4.11]
  PLCB2 (107514464): 1-phosphatidylinositol 4,5-bisphosphate phosphodiesterase beta-2 isoform X1 [K05858; EC 3.1.4.11]
  PLCB4 (107519930): 1-phosphatidylinositol 4,5-bisphosphate phosphodiesterase beta-4 isoform X1 [K05858; EC 3.1.4.11]
  ITGAV (107513835): integrin alpha-V isoform X1 [K06487]
  ITGB3 (107501647): integrin beta-3 [K06493]
  THPO (107504909): thrombopoietin isoform X1 [K06854]
  IRS2 (107511114): insulin receptor substrate 2 isoform X1 [K07187]
  ADIPOQ (107505890): adiponectin [K07296]
  ADIPOR2 (107500548): adiponectin receptor protein 2 isoform X1 [K07297]
  ADIPOR1 (107502993): adiponectin receptor protein 1 [K07297]
  STK11 (107500925): serine/threonine-protein kinase STK11 isoform X2 [K07298; EC 2.7.11.1]
  PRKG1 (107515478): cGMP-dependent protein kinase 1 isoform X1 [K07376; EC 2.7.11.12]
  GNB3 (107519797): guanine nucleotide-binding protein G(I)/G(S)/G(T) subunit beta-3 [K07825]
  GNG2 (107498117): guanine nucleotide-binding protein G(I)/G(S)/G(O) subunit gamma-2 [K07826]
  RAPGEF3 (107499884): rap guanine nucleotide exchange factor 3 isoform X1 [K08014]
  IAPP (107508559): islet amyloid polypeptide [K08039]
  ADCY1 (107512406): adenylate cyclase type 1 isoform X1 [K08041; EC 4.6.1.1]
  ADCY2 (107502700): adenylate cyclase type 2 [K08042; EC 4.6.1.1]
  ADCY3 (107498506): adenylate cyclase type 3 isoform X2 [K08043; EC 4.6.1.1]
  ADCY4 (107498014): adenylate cyclase type 4 isoform X7 [K08044; EC 4.6.1.1]
  ADCY5 (107518038): adenylate cyclase type 5 isoform X1 [K08045; EC 4.6.1.1]
  ADCY6 (107514224): adenylate cyclase type 6 isoform X1 [K08046; EC 4.6.1.1]
  ADCY7 (107512248): adenylate cyclase type 7 isoform X1 [K08047; EC 4.6.1.1]
  ADCY8 (107497689): adenylate cyclase type 8 isoform X1 [K08048; EC 4.6.1.1]
  ADCY9 (107521680): adenylate cyclase type 9 [K08049; EC 4.6.1.1]
  SLC16A10 (107506294): monocarboxylate transporter 10 [K08187]
  SLC16A2 (107502970): monocarboxylate transporter 8 [K08231]
  THRB (107500059): thyroid hormone receptor beta [K08362]
  RAMP1 (107510600): receptor activity-modifying protein 1 [K08447]
  RAMP2 (107513840): receptor activity-modifying protein 2 [K08448]
  107498874: lutropin subunit beta [K08521]
  CGA (107501740): glycoprotein hormones alpha chain [K08522]
  ESR1 (107513028): estrogen receptor isoform X1 [K08550]
  ESR2 (107509325): estrogen receptor beta isoform X1 [K08551]
  APPL1 (107503389): DCC-interacting protein 13-alpha isoform X1 [K08733]
  SLCO1C1 (107508567): solute carrier organic anion transporter family member 1C1 isoform X1 [K08747]
  AGT (107520073): LOW QUALITY PROTEIN: angiotensinogen [K09821]
  107513821: signal transducer and activator of transcription 5A [K11223]
  STAT5B (107513822): signal transducer and activator of transcription 5B isoform X2 [K11224]
  GUCY2C (107508610): heat-stable enterotoxin receptor [K12320; EC 4.6.1.2]
  NPR1 (107509091): atrial natriuretic peptide receptor 1 [K12323; EC 4.6.1.2]
  NPR2 (107502774): atrial natriuretic peptide receptor 2 isoform X1 [K12324; EC 4.6.1.2]
  NPR3 (107498643): atrial natriuretic peptide clearance receptor [K12325]
  107508019: calcitonin receptor-stimulating peptide 3-like [K12332]
  CALCB (107508021): calcitonin gene-related peptide 2 isoform X1 [K12332]
  NPPC (107504944): C-type natriuretic peptide [K12336]
  NOS1 (107513162): nitric oxide synthase, brain [K13240; EC 1.14.13.39]
  BMPR1B (107510637): bone morphogenetic protein receptor type-1B isoform X2 [K13578; EC 2.7.11.30]
  GAST (107513799): gastrin [K13768]
  IGF2 (107513179): insulin-like growth factor II isoform X1 [K13769]
  SLC40A1 (107512845): solute carrier family 40 member 1 [K14685]
  107518112: solute carrier family 40 member 1-like [K14685]
  HEPH (107500969): hephaestin isoform X1 [K14735; EC 1.16.3.1]
  HEPHL1 (107517671): hephaestin-like protein 1 [K14735; EC 1.16.3.1]
  PDYN (107499698): proenkephalin-B [K15840]
  IRS1 (107497246): insulin receptor substrate 1 [K16172]
  SMAD5 (107506827): mothers against decapentaplegic homolog 5 [K16790]
  SMAD9 (107503946): mothers against decapentaplegic homolog 9 isoform X1 [K16791]
  IRS4 (107506967): insulin receptor substrate 4 [K17446]
  DIO2 (107506706): type II iodothyronine deiodinase isoform X1 [K17904; EC 1.21.99.4]
  PENK (107500733): proenkephalin-A [K18832]
  PRKG2 (107516479): cGMP-dependent protein kinase 2 isoform X1 [K19477; EC 2.7.11.12]
  PTHLH (107503769): parathyroid hormone-related protein isoform X1 [K22608]
  HAMP (107497643): hepcidin [K23106]
  UCN (107502143): urocortin [K23142]
  GUCA2A (107508283): guanylate cyclase activator 2 [K25556]
  GUCA2B (107508284): guanylate cyclase activator 2 [K25556]
  PNOC (107510777): prepronociceptin isoform X1 [K25696]
